Target: Pgp
Organism: Mus musculus (translated from human by orthology)
Evidence: text mining, prediction, high-throughput screens or automatic expansion of pathway diagrams; not curated as such by hand
Identifier: Q8CHP8
Protein name: Phosphoglycolate phosphatase

Text-mined or predicted regulation:
- Fos (Protein c-Fos) regulates transcription of Pgp [ENCODE-proximal, PAZAR, DoRothEA confidence D; PMID 20139302]
- Tp53 (Cellular tumor antigen p53) induces transcription of Pgp [ExTRI; PMID 20957096]
- Transcription factors without a cited paper, each regulates transcription of Pgp: E2f4 [ARACNe-GTEx, PAZAR, DoRothEA confidence D]; E2f5, Irf3 [ReMap, DoRothEA confidence D]; Nfya, Nfyb, Nrf1, Sp1 [ENCODE-proximal]; Srebf1 [ENCODE-proximal, ReMap, DoRothEA confidence D]; Tfap2c, Vdr [PAZAR, DoRothEA confidence D]